Flp/Tad pili in Candidatus Sulfidibacterium hydrothermale

Genome GCF_020149915.1 (Bacteroidota); 1 of 12 orthologous groups present.

- TadD, Flp/Tad pilus assembly pilotin TadD, contains TPR repeats (COG5010): LA303_RS04870 (WP_240526810.1, 847 aa), LA303_RS04915 (WP_240526819.1, 870 aa), LA303_RS10440 (WP_240525334.1, 470 aa)
Not found in this genome: CpaA (COG4960), CpaB (COG3745), CpaC (COG4964), CpaE (COG4963), CpaF (COG4962), Flp (COG3847), RcpB (COG6008), TadB (COG4965), TadC (COG2064), TadE (COG4961), TadF (COG6007)
